Reg3a
Organism: Rattus norvegicus (translated from human by orthology)
Identifier: A0A0G2JSI6

Regulation collected from pathway and interaction resources:
- A6K7B1 induces transcription of Reg3a [ExTRI, Pavlidis2021; PMID 16410542]